Pathway: Pentose phosphate pathway - Capsella rubella (pink shepherd's-purse)
KEGG pathway crb00030
Organism: Capsella rubella (pink shepherd's-purse) (Eukaryotes > Plants > Eudicots > Mustard family)
Derived from the reference map by orthology, which does not show that the pathway is active here.
Class: Metabolism > Carbohydrate metabolism

Pentose phosphate pathway (Pentose phosphate cycle) (module M00004, complete in this genome)
1. beta-D-Glucose 6-phosphate => D-Glucono-1,5-lactone 6-phosphate. beta-D-Glucose 6-phosphate + NADP+ <=> D-Glucono-1,5-lactone 6-phosphate + NADPH + H+ (R02736, EC 1.1.1.363, 1.1.1.49). Catalysed by glucose-6-phosphate 1-dehydrogenase: 17877582, 17877944, 17882128, 17887291, 17898694, 17899849. Alternatively: beta-D-Glucose 6-phosphate + NAD+ <=> D-Glucono-1,5-lactone 6-phosphate + NADH + H+ (R10907, EC 1.1.1.363). Catalysed by glucose-6-phosphate 1-dehydrogenase: 17877582, 17877944, 17882128, 17887291, 17898694, 17899849.
2. D-Glucono-1,5-lactone 6-phosphate => 6-Phospho-D-gluconate. D-Glucono-1,5-lactone 6-phosphate + H2O <=> 6-Phospho-D-gluconate (R02035, EC 3.1.1.31). Catalysed by 6-phosphogluconolactonase: 17882132, 17882486, 17884272, 17898004.
3. 6-Phospho-D-gluconate => D-Ribulose 5-phosphate. 6-Phospho-D-gluconate + NADP+ <=> D-Ribulose 5-phosphate + CO2 + NADPH + H+ (R01528, EC 1.1.1.44). Catalysed by 6-phosphogluconate dehydrogenase: 17877984, 17891102, 17894748. Alternatively: 6-Phospho-D-gluconate + NAD+ <=> D-Ribulose 5-phosphate + CO2 + NADH + H+ (R10221, EC 1.1.1.343). Catalysed by 6-phosphogluconate dehydrogenase: 17877984, 17891102, 17894748.
4. D-Ribulose 5-phosphate <=> D-Xylulose 5-phosphate (R01529, EC 5.1.3.1). Catalysed by ribulose-phosphate 3-epimerase: 17875421, 17895305.
5. From the product of step 3: D-Ribulose 5-phosphate <=> D-Ribose 5-phosphate. D-Ribose 5-phosphate <=> D-Ribulose 5-phosphate (R01056, EC 5.3.1.6). Catalysed by ribose 5-phosphate isomerase A: 17877318, 17884870, 17893815, 17894212.
6. D-Ribose 5-phosphate + D-Xylulose 5-phosphate <=> Sedoheptulose 7-phosphate + D-Glyceraldehyde 3-phosphate. Sedoheptulose 7-phosphate + D-Glyceraldehyde 3-phosphate <=> D-Ribose 5-phosphate + D-Xylulose 5-phosphate (R01641, EC 2.2.1.1). Catalysed by transketolase: 17881536, 17885909, 17887628.
7. Sedoheptulose 7-phosphate + D-Glyceraldehyde 3-phosphate <=> D-Erythrose 4-phosphate + D-Fructose 6-phosphate (R08575, EC 2.2.1.2). Catalysed by transaldolase: 17881465, 17898357.
8. D-Erythrose 4-phosphate + D-Xylulose 5-phosphate <=> D-Fructose 6-phosphate + D-Glyceraldehyde 3-phosphate. D-Fructose 6-phosphate + D-Glyceraldehyde 3-phosphate <=> D-Erythrose 4-phosphate + D-Xylulose 5-phosphate (R01067, EC 2.2.1.1). Catalysed by transketolase: 17881536, 17885909, 17887628.
9. D-Fructose 6-phosphate <=> alpha-D-Glucose 6-phosphate. alpha-D-Glucose 6-phosphate <=> D-Fructose 6-phosphate (R13199, EC 5.3.1.9). Catalysed by glucose-6-phosphate isomerase: 17875467, 17879752.
10. alpha-D-Glucose 6-phosphate <=> beta-D-Glucose 6-phosphate (R02739, EC 5.3.1.9). Catalysed by glucose-6-phosphate isomerase: 17875467, 17879752.

Further reactions
- D-Fructose 6-phosphate => D-Fructose 1,6-bisphosphate. ATP + D-Fructose 6-phosphate <=> ADP + D-Fructose 1,6-bisphosphate (R00756, EC 2.7.1.11). Catalysed by 6-phosphofructokinase 1: 17876211, 17876359, 17877540, 17878303, 17878415, 17887100, 17890192.
- D-Fructose 1,6-bisphosphate <=> D-Glyceraldehyde 3-phosphate. D-Fructose 1,6-bisphosphate <=> Glycerone phosphate + D-Glyceraldehyde 3-phosphate (R01068, EC 4.1.2.13). Catalysed by fructose-bisphosphate aldolase, class I: 17878933, 17879380, 17879798, 17882768, 17886402, 17887009, 17888660, 17889665.
- D-Ribose 5-phosphate <=> 5-Phospho-alpha-D-ribose 1-diphosphate. ATP + D-Ribose 5-phosphate <=> AMP + 5-Phospho-alpha-D-ribose 1-diphosphate (R01049, EC 2.7.6.1). Catalysed by ribose-phosphate pyrophosphokinase: 17888947, 17889907, 17900452.
- D-Glyceraldehyde 3-phosphate => 3-Phospho-D-glycerate. D-Glyceraldehyde 3-phosphate + NADP+ + H2O <=> 3-Phospho-D-glycerate + NADPH + H+ (R01058, EC 1.2.1.9). Catalysed by glyceraldehyde-3-phosphate dehydrogenase (NADP+): 17888517.
- D-Fructose 6-phosphate <=> D-Fructose 1,6-bisphosphate. Diphosphate + D-Fructose 6-phosphate <=> Orthophosphate + D-Fructose 1,6-bisphosphate (R00764, EC 2.7.1.90). Catalysed by diphosphate-dependent phosphofructokinase: 17884217, 17895028, 17897353, 17900458.
- D-Fructose 1,6-bisphosphate => D-Fructose 6-phosphate. D-Fructose 1,6-bisphosphate + H2O <=> D-Fructose 6-phosphate + Orthophosphate (R00762, EC 3.1.3.11). Catalysed by fructose-1,6-bisphosphatase I: 17874985, 17887135, 17897846.
- alpha-D-Glucose 6-phosphate <=> beta-D-Fructose 6-phosphate (R02740, EC 5.3.1.9). Catalysed by glucose-6-phosphate isomerase: 17875467, 17879752.
- D-Gluconic acid => 6-Phospho-D-gluconate. ATP + D-Gluconic acid <=> ADP + 6-Phospho-D-gluconate (R01737, EC 2.7.1.12). Catalysed by gluconokinase: 17893103.
- D-Ribose <=> D-Ribose 5-phosphate. ATP + D-Ribose <=> ADP + D-Ribose 5-phosphate (R01051, EC 2.7.1.15). Catalysed by ribokinase: 17899277.
- alpha-D-Ribose 1-phosphate <=> D-Ribose 5-phosphate (R01057, EC 5.4.2.2). Catalysed by phosphoglucomutase: 17875171, 17895909, 17900361.
- Deoxyribose <=> 2-Deoxy-D-ribose 5-phosphate. 2-Deoxy-D-ribose 5-phosphate + ADP <=> Deoxyribose + ATP (R02750, EC 2.7.1.15). Catalysed by ribokinase: 17899277.

Modules complete in this genome
- Pentose phosphate pathway (Pentose phosphate cycle) (M00004)
- PRPP biosynthesis, ribose-5P => PRPP (M00005)
- Pentose phosphate pathway, oxidative phase, glucose-6P => ribulose-5P (M00006)
- Pentose phosphate pathway, non-oxidative phase, fructose-6P => ribose-5P (M00007)
